Pyridoxal 5'-phosphate biosynthesis in Marinitoga hydrogenitolerans DSM 16785

Class: Cofactor biosynthesis. Proteins placed by automatic annotation (unreviewed entries).

Member: pyridoxal 5'-phosphate synthase (glutamine hydrolyzing) (EC 4.3.3.6). Genes: pdxS (SAMN02745164_00732, A0A1M4UMD4)
  aldehydo-D-ribose 5-phosphate + D-glyceraldehyde 3-phosphate + L-glutamine = pyridoxal 5'-phosphate + L-glutamate + phosphate + 3 H2O + H(+) [RHEA:31507]
Member: pyridoxal 5'-phosphate synthase (glutamine hydrolyzing) (EC 4.3.3.6); glutaminase (EC 3.5.1.2). Genes: pdxT (SAMN02745164_00731, A0A1M4UMA7)
  aldehydo-D-ribose 5-phosphate + D-glyceraldehyde 3-phosphate + L-glutamine = pyridoxal 5'-phosphate + L-glutamate + phosphate + 3 H2O + H(+) [RHEA:31507]
  L-glutamine + H2O = L-glutamate + NH4(+) [RHEA:15889]
